Organism: Mus musculus (translated from human by orthology)

Regulation collected from pathway and interaction resources:
Aurka (Aurora kinase A) activates [this gene product] [SPIKE, Wang, phosphoELM; PMID 11980711, 12815066, 16314516, 15630414]
Signalling regulators without a cited paper, each activates [this gene product]: Ccnb2, Cdk1, Plk1 [Wang]
Eed (Polycomb protein EED) regulates transcription of [this gene product] [TRRUST; PMID 23788032]
Ezh2 (Histone-lysine N-methyltransferase EZH2) induces transcription of [this gene product] [ExTRI, NTNU.Curated, TRRUST; PMID 23788032]
Foxp3 (Forkhead box protein P3) regulates transcription of [this gene product] [HTRIdb; PMID 20554955]
Phosphorylation at Thr171 by Aurka [PhosphoSite]
Phosphorylation at Ser177 by Aurka [PhosphoSite]
Binding partners, no direction known: Pin1 [HINT, Lit-BM-17; PMID 26456073]; Pin1rt1 [HINT, Lit-BM-17; PMID 26456073]

Target: Cpeb1
Identifier: P70166
Protein name: Cytoplasmic polyadenylation element-binding protein 1